Regulon: 951535 targets (part 2 of 2)
Species: Arabidopsis lyrata
Database: PlantRegMap
Method: promoter scan with the factor's binding motif, no further support

Genes with the motif in their promoter, continued:
353505, 478757, 484372, 945598, 311310, 486197, 331481, 907990, 489289, 936453, 484335, 494514, 903051, 485696, 946617, 945737, 926073, 495753, 887505, 494773, 489910, 947208, 493905, 319309, 471419,
949992, 937302, 496383, 480589, 494370, 479066, 904293, 945129, 891121, 919961, 324620, 481423, 924185, 939000, 484030, 491332, 944635, 495650, 486180, 494619, 476826, 317350, 321523, 919693, 340813,
490602, 481669, 314878, 471402, 483599, 472923, 484481, 918722, 922973, 943444, 889167, 485960, 895001, 483895, 473046, 478870, 898329, 931295, 470345, 483978, 945115, 937418, 326242, 471939, 487402,
479069, 316775, 488323, 486704, 312231, 321676, 921044, 476389, 474468, 485557, 919454, 912066, 495955, 493002, 486792, 470549, 341389, 481759, 481405, 951000, 888289, 476539, 947914, 474984, 931890,
899807, 326746, 487915, 481616, 482052, 948900, 496336, 482819, 930465, 479964, 312743, 354330, 472174, 497299, 939714, 908575, 339613, 495292, 906244, 939070, 895846, 471407, 903999, 478791, 934210,
473234, 325967, 352841, 486976, 472433, 925616, 952299, 888917, 901794, 485645, 495477, 942774, 481870, 484620, 494382, 491495, 479466, 496115, 494864, 318360, 937802, 915047, 923290, 903840, 484153,
495010, 932850, 490084, 470734, 898513, 912043, 358896, 471269, 485480, 901082, 486430, 359063, 486871, 478986, 329078, 489290, 904336, 494398, 923533, 490148, 919222, 931814, 941831, 470453, 480492,
480474, 935950, 919349, 323720, 470555, 486243, 496290, 333785, 941827, 919851, 338628, 496400, 495611, 331445, 470145, 928921, 952009, 935736, 315184, 484478, 486308, 481323, 478382, 919122, 946822,
919845, 919710, 935542, 473855, 888123, 494732, 486320, 359144, 940540, 338250, 945111, 351441, 896317, 477265, 478654, 478124, 931385, 942027, 481629, 487523, 890263, 471743, 486615, 489657, 900106,
492491, 483871, 325389, 920732, 474091, 496440, 483109, 938409, 492625, 482171, 480571, 480558, 496834, 496866, 475841, 483095, 322083, 493014, 479173, 477986, 342350, 497275, 476104, 906268, 899833,
494137, 889219, 494260, 927108, 488496, 941761, 352229, 351609, 478461, 496832, 952269, 896890, 490118, 949571, 492266, 949684, 908513, 943433, 470110, 918055, 474417, 327611, 936984, 495225, 478378,
481938, 937928, 493065, 928139, 952161, 345591, 480528, 887503, 921735, 487303, 331646, 942303, 478122, 488698, 472714, 471072, 926813, 333928, 317457, 937729, 493629, 943210, 351977, 925862, 485514,
476205, 486431, 497456, 493242, 887794, 931517, 473858, 487077, 921778, 926719, 947885, 896935, 320488, 918394, 359357, 909665, 948899, 948291, 931379, 925216, 929696, 480427, 905323, 473645, 472404,
922864, 949167, 492861, 492676, 941943, 908003, 496786, 945030, 927384, 471880, 945260, 906449, 933901, 482472, 475021, 332244, 483175, 312807, 477703, 341965, 928829, 919381, 481700, 915927, 475065,
910443, 914471, 925746, 486913, 898422, 345659, 485823, 905049, 483429, 487939, 343930, 480229, 941623, 478600, 941568, 923620, 324008, 940477, 486380, 932445, 330506, 314711, 939797, 496151, 477446,
495985, 474973, 313386, 941112, 492274, 496774, 935149, 489952, 923549, 479603, 489360, 887549, 483788, 487575, 939468, 348183, 940355, 479691, 481547, 314297, 926767, 917849, 489460, 485463, 943730,
491275, 935358, 471236, 900120, 940009, 495495, 481450, 951204, 478777, 495591, 940669, 488895, 491410, 494592, 492001, 945326, 477223, 485389, 941258, 927009, 481804, 359035, 912232, 916754, 942669,
901739, 353351, 922369, 496587, 352254, 356493, 933494, 495196, 897115, 478031, 475739, 490963, 926362, 481045, 329917, 351774, 481183, 477850, 328819, 897634, 939998, 486909, 924929, 473241, 494245,
919353, 487124, 933590, 934868, 941803, 475439, 481400, 949247, 917240, 475759, 928711, 481161, 480957, 493700, 912693, 944951, 483748, 914803, 477472, 487617, 932640, 939077, 494136, 939809, 944465,
928320, 923954, 920450, 480748, 924310, 934258, 951920, 949937, 920119, 482866, 935749, 947997, 491286, 947760, 901671, 932895, 478949, 335174, 333502, 946346, 496192, 489971, 481716, 927581, 920743,
494860, 891846, 919812, 491890, 946921, 934520, 492108, 491017, 487270, 915639, 929790, 497001, 947286, 901566, 929797, 935650, 922302, 473453, 495246, 473749, 490484, 908776, 470140, 480460, 936454,
490741, 480503, 472436, 945132, 937575, 475057, 489496, 477150, 932977, 471225, 924757, 946920, 474551, 898141, 916649, 485035, 892021, 932896, 495023, 312521, 315054, 943992, 341872, 937284, 484504,
473442, 941655, 479643, 490057, 477346, 891510, 919501, 330293, 473673, 496727, 939324, 905237, 952437, 941866, 346891, 485103, 895318, 471213, 910808, 489512, 494873, 486196, 899275, 898391, 937466,
483090, 933776, 922050, 939406, 925338, 479736, 489474, 915237, 890597, 928085, 908020, 470724, 480676, 938512, 497410, 914030, 913383, 355259, 898522, 921402, 940712, 927247, 923767, 930118, 889572,
900404, 470920, 491865, 495954, 931408, 317476, 313074, 485780, 483142, 357563, 926612, 472494, 486402, 916914, 890992, 910830, 494889, 313975, 932743, 492278, 485358, 950061, 486166, 950090, 494402,
470932, 330287, 926759, 942709, 941909, 942312, 485695, 928617, 941394, 480770, 487757, 352174, 477743, 351831, 471661, 473514, 919404, 474978, 357041, 324763, 346243, 485526, 491662, 479140, 949683,
937256, 914012, 897004, 489063, 927439, 475252, 938261, 491522, 475213, 496742, 338031, 332437, 312551, 482846, 946654, 926773, 470363, 944958, 343922, 913344, 905913, 474072, 486984, 491053, 481620,
906871, 914784, 918735, 487084, 938852, 929280, 338905, 481074, 927392, 488877, 478371, 487719, 486143, 923183, 484122, 902514, 494156, 907025, 945271, 931587, 952629, 317462, 484667, 938134, 478650,
891555, 492959, 496976, 921284, 490343, 888351, 479889, 333411, 902115, 319184, 492303, 901646, 950898, 945608, 896745, 474703, 474441, 329616, 945034, 497127, 334161, 909160, 477100, 359318, 929770,
484033, 949899, 491427, 496949, 315295, 490685, 928947, 496862, 487373, 940809, 928106, 495401, 929176, 932851, 934676, 477623, 482131, 921660, 345321, 472680, 948905, 356742, 495688, 951572, 483023,
497225, 924243, 470074, 471293, 479948, 920198, 940287, 925475, 929616, 919366, 312036, 475966, 478351, 921620, 907912, 495435, 935645, 312915, 928294, 912129, 317234, 493562, 471493, 478568, 488854,
356864, 947013, 951624, 902576, 483182, 494253, 470726, 472276, 488248, 937192, 948088, 914248, 477746, 487872, 325857, 355742, 915048, 940980, 935651, 488578, 486525, 477487, 473072, 342855, 890556,
922586, 314121, 937708, 478776, 490864, 939882, 325332, 325171, 496695, 894669, 494469, 494455, 900293, 316541, 480556, 927078, 314476, 476162, 476226, 493070, 471519, 484186, 907518, 933351, 949896,
932578, 342068, 922851, 474991, 496515, 470333, 908458, 933067, 487108, 489217, 495769, 936194, 347271, 334551, 926113, 945681, 900883, 318143, 471202, 940548, 907820, 491187, 326985, 895493, 887613,
472559, 495644, 944626, 487982, 929476, 937041, 488045, 484774, 494099, 484442, 483407, 487555, 473644, 487033, 493294, 491675, 475283, 324630, 331477, 480960, 922961, 484797, 897667, 482468, 488094,
471563, 495151, 947723, 480347, 930082, 945273, 470059, 483830, 478281, 936024, 483469, 951549, 934673, 476701, 929549, 935189, 932059, 952512, 944034, 917794, 914157, 488202, 495855, 485066, 919020,
489124, 938068, 949071, 326953, 496989, 913614, 476250, 946319, 487443, 918780, 493991, 939269, 897920, 491825, 952414, 944742, 919131, 473259, 487451, 496324, 497027, 927489, 927231, 932509, 920544,
941131, 470241, 491959, 470213, 341506, 915722, 949081, 948552, 950815, 909718, 325871, 326467, 923366, 490641, 477603, 494985, 936073, 495037, 950279, 478922, 950508, 342776, 492258, 479485, 900858,
485583, 355952, 936395, 943663, 320269, 930898, 478076, 913798, 932577, 322461, 492921, 471796, 925267, 472471, 489175, 890493, 476596, 471168, 931620, 474413, 326211, 482604, 931432, 925484, 903132,
471006, 933325, 320719, 928821, 935990, 933001, 937275, 481627, 472376, 316069, 918785, 945508, 900529, 893619, 930774, 489203, 893977, 320520, 481532, 334324, 350085, 913533, 328883, 324761, 487251,
947273, 907559, 911073, 474075, 484129, 914725, 924226, 898366, 472349, 482279, 325480, 478633, 892601, 487556, 944499, 926410, 899069, 900288, 933745, 493775, 495746, 355122, 949445, 485462, 480527,
331222, 888858, 359346, 924595, 485571, 947625, 951250, 496897, 931043, 929484, 893389, 935114, 925324, 933887, 919203, 925928, 894085, 887883, 950963, 483042, 342053, 317308, 494964, 478185, 470065,
912146, 473461, 483769, 920616, 934403, 489045, 497255, 485440, 480792, 931283, 491144, 486184, 477742, 495487, 937786, 489753, 496497, 945574, 496428, 477076, 339730, 946460, 474606, 924027, 489374,
939933, 480301, 478816, 319541, 489047, 350409, 925040, 943368, 929239, 487989, 478533, 490626, 470742, 483697, 489034, 333073, 472215, 343446, 951543, 487234, 919690, 490689, 473785, 486815, 938486,
948071, 486683, 929731, 486202, 934878, 479055, 892273, 474199, 901120, 482241, 895692, 491998, 922138, 938084, 920654, 932797, 488554, 915748, 472704, 496562, 484770, 482801, 483249, 899802, 922955,
475589, 937131, 472155, 914132, 494187, 923232, 945321, 896724, 472532, 313015, 888459, 921341, 931216, 481489, 323966, 494984, 473323, 918002, 482277, 908362, 914717, 923797, 917381, 492684, 474053,
475255, 358659, 925510, 493141, 923376, 952683, 318576, 346472, 470420, 913522, 922508, 321906, 475801, 471472, 921948, 913230, 908555, 934176, 901854, 930549, 492161, 938528, 488900, 926547, 940784,
482558, 479509, 936257, 489778, 480394, 321588, 941373, 496442, 497080, 484082, 479607, 947468, 483622, 923687, 496456, 494280, 331954, 471533, 471083, 319536, 480812, 495709, 478918, 338279, 493213,
486026, 471582, 952060, 476964, 912828, 493321, 486418, 931204, 913382, 490539, 483767, 473398, 479641, 936994, 495353, 473060, 357521, 908471, 478805, 488123, 950014, 926310, 917063, 485952, 346572,
945327, 318756, 933859, 927817, 495963, 912174, 357882, 935928, 939877, 492324, 890655, 483242, 485382, 925461, 333455, 492831, 486460, 937524, 323774, 479146, 347223, 471557, 950476, 481584, 944491,
916881, 912287, 485427, 923770, 485559, 920607, 312525, 475717, 493471, 496509, 480102, 891050, 493585, 319460, 480047, 888832, 930066, 947132, 486880, 335411, 490704, 342410, 337731, 920705, 935980,
891475, 481998, 946143, 894058, 475902, 935696, 476200, 472010, 482456, 934149, 942684, 923354, 934672, 910431, 949587, 350640, 332111, 328954, 947014, 349657, 475338, 934677, 936290, 484021, 491618,
491093, 938886, 348240, 899444, 941257, 480917, 898078, 486521, 913610, 928277, 894642, 475481, 483789, 497468, 947705, 936279, 488606, 483730, 930033, 943031, 470101, 339887, 316920, 481064, 950832,
488030, 483513, 311764, 359014, 918976, 893702, 940493, 492113, 496051, 936022, 484079, 943595, 483806, 939991, 483104, 359156, 905266, 339925, 492021, 470983, 945248, 495207, 923717, 358316, 347758,
945375, 940754, 350042, 493544, 942093, 337811, 471053, 913030, 939283, 939264, 894054, 340760, 936799, 494249, 346986, 355990, 493792, 480678, 359639, 477295, 915456, 481566, 478367, 936247, 907675,
486597, 496689, 343965, 318077, 486983, 483703, 946484, 899656, 492036, 931610, 924105, 905716, 920831, 477084, 473646, 940012, 941995, 487395, 474375, 944866, 942227, 489407, 925196, 926491, 470417,
346509, 917466, 487468, 492459, 356279, 891276, 340509, 932939, 948747, 944714, 478153, 925067, 479878, 895521, 942832, 943447, 328437, 489123, 923882, 891008, 482653, 950763, 910428, 489330, 914489,
484963, 916102, 944399, 474620, 888563, 938238, 932842, 952015, 476102, 944429, 926334, 928727, 342290, 925806, 483321, 494165, 896853, 477990, 913663, 478178, 474150, 921304, 486951, 893752, 489563,
936978, 478019, 353697, 928022, 482897, 489351, 951551, 936523, 925826, 484140, 488125, 896073, 330893, 942711, 936564, 495666, 908040, 476622, 350885, 479638, 485680, 485431, 490017, 314636, 931858,
909999, 939865, 945046, 487870, 919915, 947562, 488464, 492265, 485467, 475503, 946013, 353278, 315031, 345443, 475970, 344701, 944068, 485599, 915714, 482381, 952005, 934736, 483465, 483781, 482401,
946885, 931060, 351608, 928221, 488635, 495910, 921199, 471660, 931047, 495287, 943267, 891269, 947269, 478852, 330120, 482373, 922711, 924306, 952441, 910061, 486921, 941893, 901385, 486011, 319913,
494453, 931979, 921438, 890684, 930925, 488660, 487803, 496450, 486553, 936489, 936378, 911762, 925684, 946011, 472926, 890245, 945436, 359596, 487522, 338989, 893725, 939342, 479642, 481114, 489818,
470476, 353573, 938540, 479415, 487861, 487616, 488714, 932497, 889849, 906074, 478978, 892543, 888244, 330249, 311800, 895488, 481212, 924889, 489325, 914444, 937228, 481288, 488605, 479772, 922251,
494835, 355656, 930397, 921069, 917793, 903004, 923104, 311427, 491884, 934421, 314496, 920128, 909488, 471019, 923719, 937443, 919640, 494640, 483814, 900676, 470494, 915751, 932548, 903991, 923004,
479417, 940999, 951414, 899693, 486742, 949970, 471848, 479012, 497314, 478396, 944084, 942209, 925711, 477103, 313265, 948675, 937835, 354376, 937312, 328581, 910727, 925701, 478307, 311987, 895363,
486857, 937945, 345962, 940858, 326244, 496601, 944073, 909302, 936263, 319187, 334440, 486994, 472493, 911973, 487152, 353664, 943716, 359089, 902239, 944040, 494670, 889700, 935594, 481023, 482922,
314555, 497050, 936941, 477113, 946395, 921882, 942771, 334826, 496255, 475091, 488255, 939730, 471658, 927973, 933186, 473384, 487193, 948569, 913921, 938101, 892333, 347446, 474354, 928723, 359290,
948842, 933813, 478567, 313679, 938755, 485177, 922444, 472884, 477812, 951495, 933211, 489561, 341831, 898172, 477648, 486918, 945877, 323061, 335100, 474106, 494997, 494809, 912319, 945448, 920334,
317449, 928599, 906361, 332107, 949137, 486155, 477308, 945589, 487868, 943560, 914626, 497417, 890727, 471578, 945003, 918891, 493891, 952066, 479778, 922876, 906841, 896903, 473465, 483018, 484303,
324085, 926538, 471244, 944575, 479402, 914606, 481697, 927808, 907931, 943112, 921263, 479281, 478207, 486722, 920303, 913378, 486216, 891284, 494911, 494219, 471986, 482731, 473357, 472902, 893964,
933364, 487401, 496763, 318152, 947532, 920634, 353194, 491908, 474659, 497526, 489651, 945357, 930698, 908152, 320045, 892891, 925548, 898853, 489115, 936294, 933334, 949753, 328817, 488829, 930681,
940294, 474099, 887640, 928392, 919385, 925884, 951859, 930651, 483257, 479131, 488289, 483040, 470571, 317170, 486889, 919779, 477856, 481105, 935633, 473512, 920182, 493171, 914860, 899949, 893806,
320017, 923472, 477571, 944003, 470736, 951127, 928460, 919192, 937220, 473674, 913410, 473392, 489642, 942497, 935283, 473230, 892416, 944477, 476326, 490290, 896757, 898883, 475434, 328471, 942169,
474334, 477288, 316194, 470587, 939381, 484274, 488229, 950418, 349229, 474241, 942850, 330954, 491316, 477824, 488353, 349295, 486965, 906831, 496320, 472995, 496927, 474227, 491533, 477272, 917622,
484143, 495395, 897825, 495519, 319280, 921939, 487863, 942188, 951940, 478305, 918788, 939357, 488124, 475189, 470767, 323305, 900081, 892856, 317949, 474010, 489425, 475269, 925636, 491087, 330505,
927253, 472587, 931312, 475008, 477694, 496338, 311738, 945283, 951288, 477109, 470660, 895014, 497547, 478392, 894438, 493293, 492153, 343263, 945478, 907546, 483352, 924940, 358553, 483878, 497439,
951157, 347851, 921258, 952294, 472022, 356572, 482747, 490257, 887862, 480519, 941270, 928255, 889207, 893903, 496464, 494978, 935200, 939058, 315021, 483956, 951752, 887823, 314259, 318525, 915416,
933296, 941170, 489366, 474613, 495319, 486409, 477862, 349974, 946318, 933662, 474883, 490068, 472386, 892230, 489287, 920933, 895384, 896891, 887665, 891369, 939159, 471698, 921868, 907312, 947831,
943792, 489410, 472463, 481413, 922435, 474270, 921345, 311885, 318984, 336732, 473338, 317933, 914902, 896698, 488886, 485020, 936093, 359729, 329501, 949547, 481956, 943791, 948474, 925981, 490287,
477969, 489409, 315190, 487044, 479107, 314235, 350428, 930410, 929227, 931233, 948772, 924191, 475728, 474050, 947127, 940846, 919034, 950989, 493907, 475134, 946268, 919817, 939853, 941307, 334563,
317222, 481861, 329757, 898793, 945834, 935481, 358841, 338015, 480395, 891733, 484424, 494081, 493425, 491931, 942690, 342282, 912286, 477409, 476954, 943901, 935146, 490671, 341215, 472702, 495101,
479291, 908764, 473397, 951467, 923270, 888778, 476382, 942877, 945243, 891841, 952033, 946791, 479358, 473306, 482434, 311286, 924268, 471781, 477857, 496171, 476541, 491969, 488811, 485408, 911938,
493058, 495375, 474386, 932085, 920938, 489005, 473479, 891850, 939629, 475152, 333689, 496665, 339154, 494196, 897889, 492925, 912406, 926953, 490475, 494615, 487987, 482640, 342398, 941349, 478675,
326229, 933328, 488665, 353717, 491582, 329320, 931380, 483948, 924696, 330738, 494041, 891374, 920906, 950731, 939822, 921770, 480948, 491569, 924652, 927082, 947470, 486595, 327107, 491447, 915450,
492419, 356649, 476984, 491431, 473986, 945486, 319804, 493920, 489442, 485352, 488918, 899919, 481469, 470534, 478355, 494401, 925610, 480688, 908901, 926427, 929070, 938899, 332615, 321364, 944508,
912865, 490432, 906168, 930488, 894527, 488114, 311450, 478332, 887679, 491509, 948104, 481091, 930945, 470351, 941018, 952484, 950935, 326432, 925833, 946510, 890648, 951058, 481949, 913771, 909562,
328538, 942680, 474940, 475583, 944166, 495338, 947850, 894468, 496923, 925761, 485279, 473482, 892608, 479738, 943269, 482166, 916117, 929021, 888546, 912921, 917411, 322709, 493797, 915586, 345496,
929222, 901326, 476898, 934010, 494408, 337498, 899187, 919388, 936874, 928248, 937003, 942573, 944044, 491981, 358754, 482874, 482507, 494397, 919771, 478844, 485810, 334119, 482655, 492777, 484466,
951452, 912049, 897522, 478496, 476265, 488611, 484388, 919562, 947796, 486886, 490295, 952614, 480192, 491983, 906174, 494284, 473703, 477707, 950270, 477149, 479117, 918965, 332172, 914871, 479592,
930628, 949351, 950372, 320214, 471782, 919535, 480587, 329405, 940379, 916353, 314839, 914899, 484492, 492950, 476946, 491823, 473001, 946855, 350216, 921161, 944125, 470915, 348254, 484507, 908717,
920975, 926838, 933009, 314359, 951890, 476976, 491985, 470564, 943413, 888855, 935693, 918637, 938078, 933858, 898300, 895486, 916807, 952424, 947584, 472413, 481263, 935572, 925577, 947157, 352944,
910348, 472896, 320535, 926218, 933576, 328231, 487171, 486240, 482159, 939208, 888976, 892095, 943337, 470689, 923084, 493632, 939856, 893401, 497418, 490794, 486954, 359133, 314703, 496813, 923304,
493364, 936657, 490927, 488765, 315689, 481603, 931452, 471096, 497196, 495984, 480346, 473972, 492020, 355136, 937625, 492240, 929600, 942489, 476631, 470094, 497437, 909394, 942443, 477785, 488133,
487938, 476056, 321463, 494421, 311263, 923473, 906646, 923839, 495757, 328596, 950601, 915255, 486833, 900887, 947352, 479923, 946203, 934284, 343817, 491381, 474587, 471750, 489654, 493662, 938262,
949142, 475095, 915594, 482209, 473842, 479765, 933782, 926044, 489955, 952388, 479907, 929584, 478964, 313512, 476651, 492927, 476749, 940281, 472719, 493327, 891511, 486005, 471625, 343566, 492188,
926590, 495613, 473969, 482146, 935988, 892834, 474228, 477791, 925747, 491631, 900346, 493311, 937453, 470098, 489963, 923953, 915254, 923035, 935489, 939701, 480614, 473910, 946627, 927452, 911017,
927762, 897340, 482870, 491684, 493844, 483106, 482238, 474968, 478613, 915302, 937990, 481721, 482794, 927275, 486467, 486209, 891804, 335514, 938328, 472311, 916765, 483701, 485079, 950472, 473869,
919356, 486504, 478519, 906398, 931869, 917950, 482494, 479285, 474074, 490262, 943572, 940407, 950480, 937268, 945592, 472616, 492327, 911906, 951304, 315973, 950003, 906835, 931448, 496680, 487466,
470876, 478254, 939874, 342948, 926428, 918805, 470251, 923838, 476111, 357318, 488627, 918918, 472750, 340623, 925997, 335902, 489873, 901734, 493037, 328593, 907524, 471457, 929585, 473059, 478456,
496641, 479089, 352353, 474924, 948116, 951840, 328649, 932450, 480238, 472541, 899144, 481583, 916411, 923701, 923746, 483187, 359535, 328130, 496468, 496512, 890470, 342829, 491284, 918675, 933860,
480315, 336359, 919369, 930633, 315321, 924653, 476809, 311240, 942279, 345668, 482602, 888090, 932026, 938557, 924157, 343760, 929096, 947423, 909050, 481556, 491179, 943798, 912067, 327291, 898988,
937407, 491005, 481013, 948632, 931733, 495706, 913770, 475096, 495838, 926502, 480112, 477973, 904746, 905056, 927110, 481787, 931965, 494427, 491041, 905660, 903949, 926011, 481313, 492547, 338371,
913983, 488592, 476003, 951297, 492949, 345499, 491232, 889840, 921610, 945405, 940511, 354208, 481019, 493847, 915561, 353556, 324619, 337810, 489058, 496476, 323393, 479545, 495725, 493211, 887614,
312649, 359033, 940326, 929912, 349486, 933823, 478868, 925982, 485232, 929304, 933996, 484606, 947373, 496513, 900581, 931351, 893755, 943458, 489576, 922983, 332687, 319764, 496387, 946328, 495929,
472716, 938542, 919109, 491603, 931466, 491847, 315476, 903108, 489201, 931769, 492738, 944201, 476028, 472858, 925192, 331952, 915164, 315776, 485016, 488016, 933400, 934808, 932732, 926022, 323059,
481454, 337546, 491156, 904732, 938480, 943189, 916132, 489622, 921679, 944707, 493056, 316160, 910857, 490642, 932498, 331197, 320730, 485226, 924454, 934712, 494329, 490280, 926144, 335959, 891476,
487529, 323817, 906179, 476611, 485484, 489199, 355933, 937663, 486001, 493104, 474213, 949208, 487134, 924991, 949358, 899437, 486846, 903319, 939799, 481705, 927295, 475877, 897855, 950648, 949097,
944179, 482115, 344097, 493534, 492250, 320449, 944766, 939042, 949546, 318393, 921093, 892011, 483433, 907702, 338391, 488746, 930658, 923625, 488037, 951842, 482023, 894988, 491092, 949064, 940484,
926121, 928873, 939178, 474342, 330667, 892266, 488039, 484671, 895875, 331225, 924835, 935536, 490762, 900876, 497236, 478892, 928609, 489231, 484871, 331617, 946634, 930319, 893175, 937424, 335508,
489219, 326529, 483029, 941374, 488151, 922759, 489001, 485698, 476207, 900749, 937058, 922179, 491725, 349389, 479960, 919585, 492714, 909198, 472752, 331729, 919647, 331828, 330382, 477894, 910406,
492639, 474123, 904991, 948090, 926409, 472599, 479334, 925850, 479767, 922448, 475448, 472939, 470923, 346505, 496094, 353787, 477089, 473289, 342275, 355755, 327342, 488674, 946735, 908768, 354999,
486150, 940838, 358097, 906520, 479047, 923015, 497493, 945906, 951976, 488832, 916898, 491233, 331950, 327211, 920668, 940751, 913585, 926722, 325643, 932574, 929959, 908189, 334100, 901298, 487256,
480858, 937500, 495825, 920636, 929873, 487352, 495136, 495973, 496807, 484316, 938548, 338902, 920735, 936303, 330263, 312981, 477692, 942261, 481779, 929135, 920466, 889875, 931273, 323436, 477514,
479703, 328661, 929350, 495374, 947004, 943059, 897766, 318692, 944105, 910364, 948105, 492220, 340552, 494201, 920096, 484486, 942315, 328081, 896178, 904058, 475920, 942856, 475982, 942651, 327563,
927833, 483592, 942536, 488341, 478940, 312456, 311756, 476851, 483765, 354580, 937127, 950495, 945414, 484384, 313754, 475495, 940570, 470642, 485969, 933308, 478341, 485388, 314795, 921734, 488833,
347204, 477352, 483386, 932813, 473277, 951529, 952370, 947845, 491004, 480447, 946127, 481296, 487163, 323700, 890247, 485059, 326968, 488981, 477377, 317420, 479953, 328224, 898830, 932709, 486314,
335524, 478316, 487593, 899434, 479539, 926241, 489979, 920884, 478735, 480570, 490728, 911918, 488346, 495211, 923796, 931279, 891337, 924852, 481429, 471307, 331018, 316741, 352971, 327516, 944109,
336753, 495525, 496849, 909433, 489258, 494188, 483041, 476131, 480590, 946475, 489028, 493004, 947934, 478948, 314363, 891439, 911072, 490389, 487999, 938126, 486804, 930451, 472300, 475524, 495726,
472827, 936577, 928265, 937014, 931117, 470229, 472066, 923800, 928256, 495692, 485547, 919125, 923318, 901814, 950858, 488158, 337680, 476789, 901265, 901488, 488108, 926315, 480906, 489110, 319832,
909252, 327775, 486287, 492720, 478309, 482629, 950455, 944847, 940824, 925635, 483447, 931079, 945757, 488766, 478998, 909416, 940303, 923070, 941688, 484790, 491767, 896729, 322576, 319544, 931392,
495086, 913598, 926653, 928493, 486561, 899966, 948744, 927786, 476282, 495586, 477435, 316611, 471515, 904903, 493336, 477457, 929612, 497061, 927710, 944600, 947437, 493247, 479536, 949484, 470771,
485626, 947295, 921783, 475296, 478740, 948829, 938826, 331298, 919563, 491169, 491320, 494546, 919331, 337527, 944199, 928035, 949926, 940882, 478943, 472490, 950504, 481979, 916244, 322563, 492141,
475412, 925374, 940114, 944520, 494502, 936692, 480484, 356455, 492175, 320744, 317260, 328104, 493252, 497416, 494129, 477938, 922984, 474419, 926817, 491071, 915144, 495040, 947807, 329973, 925208,
928254, 359324, 496088, 481467, 485937, 315143, 899717, 478460, 475074, 488373, 476853, 951924, 949717, 930204, 471442, 477600, 933459, 491116, 473061, 350399, 495421, 927712, 934128, 322957, 951508,
319814, 942465, 494794, 941410, 487281, 943295, 933727, 926577, 932412, 944002, 946957, 476606, 496810, 321210, 316749, 476043, 473805, 943417, 938330, 323917, 944978, 325494, 483110, 944074, 478984,
472225, 945600, 902253, 921306, 484617, 477922, 912645, 927187, 471522, 936863, 496536, 357174, 488087, 932794, 939245, 930642, 311479, 947867, 333142, 919805, 487314, 476281, 916127, 921873, 922550,
941757, 887299, 324760, 356363, 892702, 483982, 472228, 496121, 490214, 946699, 915427, 472567, 930378, 897391, 328336, 476843, 932655, 485310, 902931, 931590, 487481, 905572, 942579, 889524, 896524,
317881, 487890, 947054, 327754, 931702, 359737, 487178, 949804, 497105, 932569, 344912, 490512, 493124, 343256, 477467, 921083, 482049, 942048, 905694, 931790, 902523, 908608, 901240, 947587, 904320,
482721, 912308, 483214, 472042, 907902, 359775, 936143, 470412, 474192, 907815, 897197, 323836, 481926, 939759, 489951, 489969, 943328, 891680, 486746, 484088, 944303, 487167, 489790, 495173, 948914,
483519, 478009, 315468, 493566, 951872, 890521, 488279, 479028, 474922, 475570, 487377, 488247, 497243, 926027, 897762, 925482, 915583, 896229, 472374, 476161, 316221, 944324, 313993, 949355, 476830,
334284, 470505, 938202, 891001, 490556, 487908, 344326, 895088, 935657, 471477, 493979, 895903, 937168, 950101, 900573, 482229, 939113, 332092, 495939, 472545, 472779, 475360, 930112, 952125, 915595,
889852, 931339, 492909, 903441, 940266, 948042, 478905, 478188, 471257, 934924, 916557, 922385, 887820, 479968, 485679, 328572, 933639, 476725, 479497, 475671, 490470, 924694, 940126, 902778, 491506,
346647, 916430, 917298, 485209, 342507, 900317, 480491, 475994, 473172, 937559, 490627, 924010, 486382, 903298, 951892, 902403, 484812, 485870, 486618, 497165, 891002, 495054, 940923, 891312, 935521,
913215, 950583, 950977, 354358, 316308, 338977, 935440, 478834, 483891, 487804, 898320, 333009, 920672, 478007, 936501, 331156, 344590, 908158, 943821, 915959, 485482, 488845, 480552, 476362, 476497,
896297, 473918, 482474, 337389, 951775, 340963, 934047, 483695, 887492, 491882, 496445, 479423, 491875, 942719, 479022, 342182, 494841, 906822, 495546, 945746, 930127, 485511, 476233, 931346, 324546,
470177, 482437, 483146, 330295, 912493, 919314, 474435, 922771, 946759, 924476, 359670, 479029, 482446, 924368, 315523, 947691, 941337, 490419, 914147, 315325, 482876, 314911, 479754, 921142, 901315,
346730, 912255, 484766, 928170, 473178, 471237, 947666, 480923, 475185, 473325, 471607, 496632, 920844, 937995, 324953, 318931, 481111, 918814, 922801, 484301, 903715, 916538, 923879, 929393, 494223,
926433, 475399, 899875, 472100, 924054, 485662, 483813, 490862, 472890, 482337, 923952, 477367, 946030, 926757, 497405, 470895, 483239, 481226, 915002, 946477, 898000, 479647, 900387, 927204, 491451,
475030, 942354, 482796, 477193, 896241, 928276, 486589, 470695, 473052, 482270, 899595, 479421, 950009, 946012, 913356, 480697, 895676, 905917, 488521, 891467, 489578, 485471, 487372, 917939, 947180,
312479, 888463, 480184, 491407, 477625, 922695, 493640, 893726, 916825, 481500, 932849, 487613, 931589, 943991, 355235, 496800
